L-isoleucine biosynthesis in Borborobacter arsenicus

Class: Amino-acid biosynthesis. Proteins placed by automatic annotation (unreviewed entries).

Sub-pathway: 2-oxobutanoate from L-threonine
Step 1 of 1: threonine ammonia-lyase (EC 4.3.1.19). Genes: ilvA (EET67_06635, A0A432V9K3)
  L-threonine = 2-oxobutanoate + NH4(+) [RHEA:22108]

Sub-pathway: 2-oxobutanoate from pyruvate
Step 1 of 3: (R)-citramalate synthase (EC 2.3.3.21). Genes: EET67_17840 (A0A432V2Q7)
  pyruvate + acetyl-CoA + H2O = (3R)-citramalate + CoA + H(+) [RHEA:19045]

Sub-pathway: L-isoleucine from 2-oxobutanoate
Step 1 of 4: acetolactate synthase (EC 2.2.1.6). Genes: ilvN (EET67_02305, A0A432VC31), EET67_02310 (A0A432VC44)
  2 pyruvate + H(+) = (2S)-2-acetolactate + CO2 [RHEA:25249]
Step 2 of 4: ketol-acid reductoisomerase (NADP(+)) (EC 1.1.1.86); ketol-acid reductoisomerase [NAD(P)(+)] (EC 1.1.1.383). Genes: ilvC (EET67_02240, A0A432VC39)
  (2R)-2,3-dihydroxy-3-methylbutanoate + NADP(+) = (2S)-2-acetolactate + NADPH + H(+) [RHEA:22068]
  (2R,3R)-2,3-dihydroxy-3-methylpentanoate + NADP(+) = (S)-2-ethyl-2-hydroxy-3-oxobutanoate + NADPH + H(+) [RHEA:13493]
Step 3 of 4: dihydroxy-acid dehydratase (EC 4.2.1.9). Genes: ilvD (EET67_02930, A0A432VCK3)
  (2R)-2,3-dihydroxy-3-methylbutanoate = 3-methyl-2-oxobutanoate + H2O [RHEA:24809]
  (2R,3R)-2,3-dihydroxy-3-methylpentanoate = (S)-3-methyl-2-oxopentanoate + H2O [RHEA:27694]
Step 3 of 4: dihydroxy-acid dehydratase (EC 4.2.1.9). Genes: ilvD (EET67_06030, A0A432V911)
  (2R,3R)-2,3-dihydroxy-3-methylpentanoate = (S)-3-methyl-2-oxopentanoate + H2O [RHEA:27694]
  (2R)-2,3-dihydroxy-3-methylbutanoate = 3-methyl-2-oxobutanoate + H2O [RHEA:24809]
Step 4 of 4: branched-chain-amino-acid transaminase (EC 2.6.1.42). Genes: ilvE (EET67_15005, A0A432V3Z0)
  L-isoleucine + 2-oxoglutarate = (S)-3-methyl-2-oxopentanoate + L-glutamate [RHEA:24801]
  L-leucine + 2-oxoglutarate = 4-methyl-2-oxopentanoate + L-glutamate [RHEA:18321]
  L-valine + 2-oxoglutarate = 3-methyl-2-oxobutanoate + L-glutamate [RHEA:24813]
